A KEGG organism pathway
Organism: Salvia hispanica (chia) (Eukaryotes > Plants > Eudicots > Mint family)
Projected from a reference pathway through KEGG orthologs, so not all of it need apply to this organism.

Reactions:
* Long-chain aldehyde => Alkane. Long-chain aldehyde <=> Alkane + CO (R09466, EC 4.1.99.5). Catalysed by aldehyde decarbonylase: 125196627, 125196666, 125201589, 125202414, 125210349, 125212942, 125218609, 125224199.
* Hexadecanoic acid => 16-Hydroxypalmitate. Hexadecanoic acid + [Reduced NADPH---hemoprotein reductase] + Oxygen <=> 16-Hydroxypalmitate + [Oxidized NADPH---hemoprotein reductase] + H2O (R09451, EC 1.14.-.-). Catalysed by fatty acid omega-hydroxylase: 125219377.
* Feruloyl-CoA + 16-Hydroxypalmitate => 16-Feruloyloxypalmitate. Feruloyl-CoA + 16-Hydroxypalmitate <=> CoA + 16-Feruloyloxypalmitate (R09106, EC 2.3.1.188). Catalysed by omega-hydroxypalmitate O-feruloyl transferase: 125186644, 125212261.
* 16-Hydroxypalmitate <=> 16-Oxopalmitate (R09448, EC 1.1.-.-). Catalysed by fatty acid omega-hydroxy dehydrogenase: 125204429.
* 16-Hydroxypalmitate => 10,16-Dihydroxyhexadecanoic acid. 16-Hydroxypalmitate + NADPH + Oxygen + H+ <=> 10,16-Dihydroxyhexadecanoic acid + NADP+ + H2O (R09460, EC 1.14.-.-). Catalysed by cytochrome P450 family 77 subfamily A: 125193975, CYP77B1 (125212639), 125213103.
* (9Z)-Octadecenoic acid => 18-Hydroxyoleate. (9Z)-Octadecenoic acid + [Reduced NADPH---hemoprotein reductase] + Oxygen <=> 18-Hydroxyoleate + [Oxidized NADPH---hemoprotein reductase] + H2O (R09452, EC 1.14.14.80). Catalysed by long-chain fatty acid omega-monooxygenase: CYP86A1 (125213748).
* 18-Hydroxyoleate <=> 18-Oxooleate (R09455, EC 1.1.-.-). Catalysed by fatty acid omega-hydroxy dehydrogenase: 125204429.
* 18-Hydroxyoleate => 9,10-Epoxy-18-hydroxystearate. 18-Hydroxyoleate + Lipid hydroperoxide <=> 9,10-Epoxy-18-hydroxystearate + Alcohol (R09463, EC 1.11.2.3). Catalysed by peroxygenase: 125193808, 125201909, CLO4 (125211240), 125211782.
* Docosanoic acid => 22-Hydroxydocosanoate. Docosanoic acid + NADPH + Oxygen + H+ <=> 22-Hydroxydocosanoate + NADP+ + H2O (R09454, EC 1.14.-.-). Catalysed by fatty acid omega-hydroxylase: 125211957.
* 22-Hydroxydocosanoate <=> 22-Oxodocosanoate (R09456, EC 1.1.-.-). Catalysed by fatty acid omega-hydroxy dehydrogenase: 125204429.
* (9Z)-Octadecenoic acid => 9,10-Epoxystearate. (9Z)-Octadecenoic acid + Lipid hydroperoxide <=> 9,10-Epoxystearate + Alcohol (R09462, EC 1.11.2.3). Catalysed by peroxygenase: 125193808, 125201909, CLO4, 125211782.
* 9,10-Epoxystearate => 9,10-Epoxy-18-hydroxystearate. 9,10-Epoxystearate + NADPH + Oxygen + H+ <=> 9,10-Epoxy-18-hydroxystearate + NADP+ + H2O (R09453, EC 1.14.-.-). Catalysed by fatty acid omega-hydroxylase: 125215222, 125215223, 125215224, 125215225, 125222186.
* Long-chain acyl-CoA <=> Wax ester (R09474, EC 2.3.1.20). Catalysed by diacylglycerol/phytol O-acyltransferase: 125188567, 125191786, 125201507, 125214459.
* Long-chain acyl-CoA => Long-chain alcohol. Long-chain acyl-CoA + 2 NADPH + 2 H+ <=> Long-chain alcohol + 2 NADP+ + CoA (R10104, EC 1.2.1.84). Catalysed by alcohol-forming fatty acyl-CoA reductase: 125185680, 125187461, MS2 (125191213), 125205151, 125206701, 125208987, 125212063, 125213533, 125215056, 125215369, 125215831, 125216433, 125220425, 125220430, 125220641, 125220651, 125220667, 125222413, 125223936, 125223969, 125224177.

Compounds on the reference map, across all species:
Hexadecanoic acid; Long-chain alcohol; Feruloyl-CoA; Long-chain aldehyde; (9Z)-Octadecenoic acid; Alkane; Ketone; Secondary alcohol; Wax ester; Long-chain acyl-CoA; Docosanoic acid; 10,16-Dihydroxyhexadecanoic acid; 16-Feruloyloxypalmitate; 16-Hydroxypalmitate; 9,10-Epoxystearate; 16-Oxopalmitate; Hexadecanedioate; 18-Hydroxyoleate; 18-Oxooleate; Octadec-9-ene-1,18-dioic-acid; 9,10-Epoxy-18-hydroxystearate; 9,10,18-Trihydroxystearate; 9,10-Dihydroxystearate; 22-Hydroxydocosanoate; 22-Oxodocosanoate; Docosanedioate; Diketone

Name of this pathway: Cutin, suberine and wax biosynthesis - Salvia hispanica (chia)
KEGG pathway shis00073
Class: Metabolism > Lipid metabolism

Related pathways:
* Fatty acid elongation; Phenylpropanoid biosynthesis; Biosynthesis of unsaturated fatty acids
